Coenzyme F0 biosynthesis in Natrinema gari JCM 14663

Class: Cofactor biosynthesis. Proteins placed by automatic annotation (unreviewed entries).

Member: 7,8-didemethyl-8-hydroxy-5-deazariboflavin synthase (EC 4.3.1.32). Genes: cofG (C486_15339, L9YTI5)
  5-amino-5-(4-hydroxybenzyl)-6-(D-ribitylimino)-5,6-dihydrouracil + S-adenosyl-L-methionine = 7,8-didemethyl-8-hydroxy-5-deazariboflavin + 5'-deoxyadenosine + L-methionine + NH4(+) + H(+) [RHEA:55204]
